# Oxidative phosphorylation - Paenarthrobacter ilicis
KEGG pathway pil00190
Organism: Paenarthrobacter ilicis (Prokaryotes > Bacteria > Actinomycetota > Paenarthrobacter)
The steps and any description are KEGG's general ones. This genome's genes are matched to them by orthology.
Only part of this genome's gene assignments is listed here.
Class: Metabolism > Energy metabolism

Genes:
- atpE (GMCHHGAN_002326): F-type H+-transporting ATPase subunit c [K02110]
- atpA (GMCHHGAN_002323): F-type H+/Na+-transporting ATPase subunit alpha [K02111; EC 7.1.2.2, 7.2.2.1]
- atpD (GMCHHGAN_002321): F-type H+/Na+-transporting ATPase subunit beta [K02112; EC 7.1.2.2, 7.2.2.1]

Modules complete in this genome:
- F-type ATPase, prokaryotes and chloroplasts (M00157)
